# Amino sugar and nucleotide sugar metabolism - Paenalkalicoccus suaedae
KEGG pathway psua00520
Organism: Paenalkalicoccus suaedae (Prokaryotes > Bacteria > Bacilli > Paenalkalicoccus)
Derived from the reference map by orthology, which does not show that the pathway is active here.
Class: Metabolism > Glycan biosynthesis and metabolism

[UDP-MurNAc biosynthesis, Fru-6P => UDP-MurNAc (module M00995, complete in this genome)]
1. D-Fructose 6-phosphate => D-Glucosamine 6-phosphate. L-Glutamine + D-Fructose 6-phosphate <=> L-Glutamate + D-Glucosamine 6-phosphate (R00768, EC 2.6.1.16). Catalysed by glutamine---fructose-6-phosphate transaminase (isomerizing): glmS (FLK61_23940).
2. D-Glucosamine 6-phosphate <=> alpha-D-Glucosamine 1-phosphate. alpha-D-Glucosamine 1-phosphate <=> D-Glucosamine 6-phosphate (R02060, EC 5.4.2.10). Catalysed by phosphoglucosamine mutase: FLK61_23875.
3. alpha-D-Glucosamine 1-phosphate => N-Acetyl-alpha-D-glucosamine 1-phosphate. Acetyl-CoA + alpha-D-Glucosamine 1-phosphate <=> CoA + N-Acetyl-alpha-D-glucosamine 1-phosphate (R05332, EC 2.3.1.157). Catalysed by bifunctional UDP-N-acetylglucosamine pyrophosphorylase / glucosamine-1-phosphate N-acetyltransferase: glmU (FLK61_22790).
4. N-Acetyl-alpha-D-glucosamine 1-phosphate => UDP-N-acetyl-alpha-D-glucosamine. UTP + N-Acetyl-alpha-D-glucosamine 1-phosphate <=> Diphosphate + UDP-N-acetyl-alpha-D-glucosamine (R00416, EC 2.7.7.23). Catalysed by bifunctional UDP-N-acetylglucosamine pyrophosphorylase / glucosamine-1-phosphate N-acetyltransferase: glmU.
5. UDP-N-acetyl-alpha-D-glucosamine => UDP-N-acetyl-3-(1-carboxyvinyl)-D-glucosamine. Phosphoenolpyruvate + UDP-N-acetyl-alpha-D-glucosamine <=> UDP-N-acetyl-3-(1-carboxyvinyl)-D-glucosamine + Orthophosphate (R00660, EC 2.5.1.7). Catalysed by UDP-N-acetylglucosamine 1-carboxyvinyltransferase: murA (FLK61_39725), FLK61_39920.
6. UDP-N-acetyl-3-(1-carboxyvinyl)-D-glucosamine => UDP-N-acetylmuramate. UDP-N-acetylmuramate + NAD+ <=> UDP-N-acetyl-3-(1-carboxyvinyl)-D-glucosamine + NADH + H+ (R03191, EC 1.3.1.98). Catalysed by UDP-N-acetylmuramate dehydrogenase: murB (FLK61_25490). Alternatively: UDP-N-acetylmuramate + NADP+ <=> UDP-N-acetyl-3-(1-carboxyvinyl)-D-glucosamine + NADPH + H+ (R03192, EC 1.3.1.98). Catalysed by UDP-N-acetylmuramate dehydrogenase: murB.

[UDP-Glc biosynthesis, Glc => UDP-Glc (module M00549, complete in this genome)]
1. alpha-D-Glucose => alpha-D-Glucose 6-phosphate. ATP + alpha-D-Glucose <=> ADP + alpha-D-Glucose 6-phosphate (R01786, EC 2.7.1.2). Catalysed by glucokinase: FLK61_29805, FLK61_38080, FLK61_40320.
2. alpha-D-Glucose 6-phosphate <=> D-Glucose 1-phosphate. D-Glucose 1-phosphate <=> alpha-D-Glucose 6-phosphate (R00959, EC 5.4.2.2). Catalysed by phosphoglucomutase: FLK61_28460.
3. D-Glucose 1-phosphate <=> UDP-glucose. UTP + D-Glucose 1-phosphate <=> Diphosphate + UDP-glucose (R00289, EC 2.7.7.9). Catalysed by UTP--glucose-1-phosphate uridylyltransferase: galU (FLK61_39025).

[UDP-Gal biosynthesis, Gal => UDP-Gal (module M00554, complete in this genome)]
1. alpha-D-Galactose => alpha-D-Galactose 1-phosphate. ATP + alpha-D-Galactose <=> ADP + alpha-D-Galactose 1-phosphate (R01092, EC 2.7.1.6). Catalysed by galactokinase: FLK61_25590.
2. alpha-D-Galactose 1-phosphate <=> UDP-alpha-D-galactose. UDP-glucose + alpha-D-Galactose 1-phosphate <=> D-Glucose 1-phosphate + UDP-alpha-D-galactose (R00955, EC 2.7.7.12). Catalysed by UDPglucose--hexose-1-phosphate uridylyltransferase: galT (FLK61_25600).

[Further reactions]
UDP-glucose => UDP-glucuronate. UDP-glucose + H2O + 2 NAD+ <=> UDP-glucuronate + 2 NADH + 2 H+ (R00286, EC 1.1.1.22). Catalysed by UDPglucose 6-dehydrogenase: FLK61_38975.
D-Fructose 6-phosphate <=> D-Mannose 6-phosphate. D-Mannose 6-phosphate <=> D-Fructose 6-phosphate (R00772, EC 5.3.1.8). Catalysed by mannose-6-phosphate isomerase: manA (FLK61_37310).
UDP-glucose <=> UDP-alpha-D-galactose (R00291, EC 5.1.3.2). Catalysed by UDP-glucose 4-epimerase: galE (FLK61_25595).
D-Glucosamine 6-phosphate => D-Fructose 6-phosphate. D-Glucosamine 6-phosphate + H2O <=> D-Fructose 6-phosphate + Ammonia (R00765, EC 3.5.99.6). Catalysed by glucosamine-6-phosphate deaminase: nagB (FLK61_25660).
UDP-N-acetyl-alpha-D-glucosamine <=> UDP-N-acetyl-D-mannosamine (R00420, EC 5.1.3.14). Catalysed by UDP-N-acetylglucosamine 2-epimerase (non-hydrolysing): wecB (FLK61_39790).
N-Acetyl-D-mannosamine 6-phosphate <=> N-Acetyl-D-glucosamine 6-phosphate. N-Acetyl-D-glucosamine 6-phosphate <=> N-Acetyl-D-mannosamine 6-phosphate (R02087, EC 5.1.3.9). Catalysed by N-acylglucosamine-6-phosphate 2-epimerase: FLK61_40280.
N-Acetyl-D-glucosamine 6-phosphate => D-Glucosamine 6-phosphate. N-Acetyl-D-glucosamine 6-phosphate + H2O <=> D-Glucosamine 6-phosphate + Acetate (R02059, EC 3.5.1.25). Catalysed by N-acetylglucosamine-6-phosphate deacetylase: nagA (FLK61_25655).
N-Acetyl-D-glucosamine => N-Acetyl-D-glucosamine 6-phosphate. Protein N(pi)-phospho-L-histidine + N-Acetyl-D-glucosamine <=> Protein histidine + N-Acetyl-D-glucosamine 6-phosphate (R05199, EC 2.7.1.193). Catalysed by sugar PTS system EIIA component: FLK61_30320.
N-Acetylmuramate => N-Acetylmuramic acid 6-phosphate. N-Acetylmuramate + Protein N(pi)-phospho-L-histidine <=> N-Acetylmuramic acid 6-phosphate + Protein histidine (R08559, EC 2.7.1.192). Catalysed by sugar PTS system EIIA component: FLK61_30320.
alpha-D-Glucose 6-phosphate <=> beta-D-Fructose 6-phosphate (R02740, EC 5.3.1.9). Catalysed by glucose-6-phosphate isomerase: FLK61_36515.
alpha-D-Glucose 6-phosphate <=> D-Fructose 6-phosphate (R13199, EC 5.3.1.9). Catalysed by glucose-6-phosphate isomerase: FLK61_36515.
D-Glucose 1-phosphate <=> ADP-glucose. ATP + D-Glucose 1-phosphate <=> Diphosphate + ADP-glucose (R00948, EC 2.7.7.27). Catalysed by glucose-1-phosphate adenylyltransferase: FLK61_36190, glgD (FLK61_36195).
D-Glucose 1-phosphate <=> CDP-glucose. CTP + D-Glucose 1-phosphate <=> Diphosphate + CDP-glucose (R00956, EC 2.7.7.33). Catalysed by glucose-1-phosphate cytidylyltransferase: rfbF (FLK61_26780).
1,4-beta-D-Xylan => D-Xylose. D-Xylose + 1,4-beta-D-Xylan <=> 1,4-beta-D-Xylan + H2O (R01433, EC 3.2.1.37). Catalysed by xylan 1,4-beta-xylosidase: FLK61_40935, FLK61_40965.
Arabinan => L-Arabinose. Arabinan + H2O <=> Arabinan + L-Arabinose (R01762, EC 3.2.1.55). Catalysed by alpha-L-arabinofuranosidase: FLK61_24955, FLK61_40195.
D-Fructose => D-Fructose 6-phosphate. ATP + D-Fructose <=> ADP + D-Fructose 6-phosphate (R00760, EC 2.7.1.4). Catalysed by fructokinase: FLK61_40410.
D-Glucose => alpha-D-Glucose 6-phosphate. Protein N(pi)-phospho-L-histidine + D-Glucose <=> Protein histidine + alpha-D-Glucose 6-phosphate (R02738, EC 2.7.1.199). Catalysed by sugar PTS system EIIA component: FLK61_30320; glucose PTS system EIICBA or EIICB component: FLK61_37270, FLK61_38580.

[Other genes on the map]
rfbG (FLK61_26775): CDP-glucose 4,6-dehydratase [K01709; EC 4.2.1.45]

[Modules complete in this genome]
UDP-Glc biosynthesis, Glc => UDP-Glc (M00549)
UDP-Gal biosynthesis, Gal => UDP-Gal (M00554)
UDP-GlcNAc biosynthesis, prokaryotes, Fru-6P => UDP-GlcNAc (M00909)
UDP-MurNAc biosynthesis, Fru-6P => UDP-MurNAc (M00995)
UDP-GlcA/GalA biosynthesis, UDP-Glc => UDP-GlcA => UDP-GalA (M00999)
